Regulon: Peinf101Scf01853g05022 targets
Species: Petunia inflata
Database: PlantRegMap
Method: promoter scan with the factor's binding motif, no further support

Genes with the motif in their promoter (581):
Peinf101Scf00528g03010, Peinf101Scf01271t04001, Peinf101Scf01632g06019, Peinf101Scf02685g01030, Peinf101Scf00973g06048, Peinf101Scf02670g00006, Peinf101Scf01659g00005, Peinf101Ctg13434722g00001, Peinf101Scf00255g04040, Peinf101Scf01105g01005, Peinf101Scf00889g13038, Peinf101Scf01353g02039, Peinf101Scf06199g00017, Peinf101Scf00001g16017, Peinf101Scf00824g06010, Peinf101Scf00020g00005, Peinf101Scf00737g17012, Peinf101Scf01633g06040, Peinf101Scf01330g00004, Peinf101Scf03855g00041, Peinf101Scf01565g00004, Peinf101Scf02154g01004, Peinf101Scf03029g02021, Peinf101Scf01452g11033, Peinf101Scf00071g23009,
Peinf101Scf00728g02003, Peinf101Scf00409g01027, Peinf101Scf00235g13010, Peinf101Scf00851g02017, Peinf101Scf00039g18008, Peinf101Scf00418g06005, Peinf101Scf00665g18013, Peinf101Scf00400g02002, Peinf101Scf00435g11012, Peinf101Scf00698g02024, Peinf101Scf00357g07023, Peinf101Scf01285g03007, Peinf101Scf04465g00001, Peinf101Scf02851g00012, Peinf101Scf00310g07013, Peinf101Scf02365g00047, Peinf101Scf00146g09014, Peinf101Scf04519g02012, Peinf101Scf01226g01040, Peinf101Scf02418g00004, Peinf101Scf00232g02030, Peinf101Scf01482g13028, Peinf101Scf01853g05022, Peinf101Scf02160t05001, Peinf101Scf05020g00047,
Peinf101Scf02809g00016, Peinf101Scf02410g00016, Peinf101Scf00630g10015, Peinf101Scf01077g08024, Peinf101Scf02792g00004, Peinf101Scf00660g01018, Peinf101Scf00061g00022, Peinf101Scf06916g00027, Peinf101Scf00413g01026, Peinf101Scf02016g05048, Peinf101Scf00015g03003, Peinf101Scf02980g00011, Peinf101Scf00017g00013, Peinf101Scf00182g02004, Peinf101Scf00494g01020, Peinf101Scf00347g12002, Peinf101Scf00434g05027, Peinf101Scf00336g23037, Peinf101Scf03700g00032, Peinf101Scf00981g01034, Peinf101Scf00371g01023, Peinf101Scf00107g00019, Peinf101Scf00122g04022, Peinf101Scf00576g00008, Peinf101Scf01889g15044,
Peinf101Scf00981g01019, Peinf101Scf01064g05003, Peinf101Scf00966g00009, Peinf101Scf00782g03033, Peinf101Scf00687g00001, Peinf101Scf00500g07001, Peinf101Scf00359g00016, Peinf101Scf03338g00008, Peinf101Scf01099g02020, Peinf101Scf04822g00023, Peinf101Scf00067g09017, Peinf101Scf00049g15028, Peinf101Scf00297g03011, Peinf101Scf03299g00006, Peinf101Scf00176g05025, Peinf101Scf00339g03028, Peinf101Scf01000t00001, Peinf101Scf00809g04008, Peinf101Scf02347g01023, Peinf101Scf00227g02022, Peinf101Scf00834g01011, Peinf101Scf01945g09022, Peinf101Scf00074g01015, Peinf101Scf00107g08020, Peinf101Scf02666g00001,
Peinf101Scf00311g04017, Peinf101Scf00197g14002, Peinf101Scf00464g07005, Peinf101Scf00116g11038, Peinf101Scf02382g01022, Peinf101Scf01349g06019, Peinf101Scf00107g11004, Peinf101Scf01168g00002, Peinf101Scf00713t00002, Peinf101Scf01452g05028, Peinf101Scf04019g00005, Peinf101Scf00536g07027, Peinf101Scf00782g05024, Peinf101Scf00889g01029, Peinf101Scf00049g00020, Peinf101Scf08235g00001, Peinf101Scf00475g15010, Peinf101Scf18591g00004, Peinf101Scf01063g04019, Peinf101Scf05015g00022, Peinf101Scf00337g01010, Peinf101Scf00211g05020, Peinf101Scf00120g15007, Peinf101Scf02063g00011, Peinf101Scf02095g01012,
Peinf101Scf01142g08030, Peinf101Scf00190g00017, Peinf101Scf02665g01023, Peinf101Scf00710g03034, Peinf101Scf01642g01035, Peinf101Scf00678g03010, Peinf101Scf00959g06016, Peinf101Scf00393g04008, Peinf101Scf01572g00028, Peinf101Scf00420g00001, Peinf101Scf00809t00001, Peinf101Scf01734g03005, Peinf101Scf01278g03017, Peinf101Scf00784g05003, Peinf101Scf00514t15001, Peinf101Scf00428g04013, Peinf101Scf00055g10020, Peinf101Scf00216g03005, Peinf101Scf00409g06004, Peinf101Scf00421g18010, Peinf101Scf00833g00014, Peinf101Scf00408g00010, Peinf101Scf14322g00001, Peinf101Scf00665g06023, Peinf101Scf01556g10001,
Peinf101Scf00137g02011, Peinf101Scf02707t01002, Peinf101Scf01077g20034, Peinf101Scf03171g04036, Peinf101Scf02288t04001, Peinf101Scf00471g01049, Peinf101Scf00889g18030, Peinf101Scf00146g02001, Peinf101Scf01482g13033, Peinf101Scf03307g00038, Peinf101Scf01349g06016, Peinf101Scf00146g13039, Peinf101Scf00500g12032, Peinf101Scf00498g08024, Peinf101Scf01768g00044, Peinf101Scf00968g08024, Peinf101Scf00614g06006, Peinf101Scf00058g06010, Peinf101Scf03684g00004, Peinf101Scf01468g01023, Peinf101Scf02710g01051, Peinf101Scf00872g05014, Peinf101Scf01271g07057, Peinf101Scf00692g18004, Peinf101Scf01292g02022,
Peinf101Scf01724g02001, Peinf101Scf01077g19024, Peinf101Scf01452g07026, Peinf101Scf02318g11062, Peinf101Scf01416g02002, Peinf101Scf04495g00034, Peinf101Scf00879g02011, Peinf101Scf02793g00003, Peinf101Scf01142g02018, Peinf101Scf01794g14017, Peinf101Scf01556g10005, Peinf101Scf00122g00003, Peinf101Scf00947g05005, Peinf101Scf15047g00004, Peinf101Scf00070g04005, Peinf101Scf00548g02018, Peinf101Scf01214g02016, Peinf101Scf00001g21025, Peinf101Scf17090g00004, Peinf101Scf00959g00002, Peinf101Scf01031g02009, Peinf101Scf04466g01006, Peinf101Scf00633g06017, Peinf101Scf02115g00032, Peinf101Scf01770g01007,
Peinf101Scf00883g13011, Peinf101Scf03685g00002, Peinf101Scf02612g00014, Peinf101Scf05875g00002, Peinf101Scf00471g02017, Peinf101Scf07050g00010, Peinf101Scf01439g00005, Peinf101Scf00261g13001, Peinf101Scf00405g19023, Peinf101Scf01117g04011, Peinf101Scf00930g17010, Peinf101Scf00423g17013, Peinf101Scf01533g01039, Peinf101Scf00487g17003, Peinf101Scf05577g00026, Peinf101Scf00019g04028, Peinf101Scf00175g06010, Peinf101Scf00120g04031, Peinf101Scf00713t00001, Peinf101Scf00914g07037, Peinf101Scf09753g00012, Peinf101Scf02670g00028, Peinf101Scf00944g02012, Peinf101Scf00007g09003, Peinf101Scf00688g01013,
Peinf101Scf05888g00044, Peinf101Scf00223g02010, Peinf101Scf00082g23020, Peinf101Scf00789g05003, Peinf101Scf01817g00020, Peinf101Scf00081g00016, Peinf101Scf01933g04011, Peinf101Scf00357g05023, Peinf101Scf00823g13032, Peinf101Scf00384g05015, Peinf101Scf03979g00003, Peinf101Scf00522g04021, Peinf101Scf00111g00031, Peinf101Scf00823g13048, Peinf101Scf01633g04032, Peinf101Scf00463g02009, Peinf101Scf00475g02009, Peinf101Scf02635g00009, Peinf101Scf00382g08017, Peinf101Scf02621g01041, Peinf101Scf02279g04040, Peinf101Scf00809g00018, Peinf101Scf00139g02028, Peinf101Scf00039g18007, Peinf101Scf00323g00015,
Peinf101Scf16982g00002, Peinf101Scf00831g00003, Peinf101Scf00809g05031, Peinf101Scf00518g00009, Peinf101Scf01482g12035, Peinf101Scf00055g21048, Peinf101Scf00061g05013, Peinf101Scf00170g01010, Peinf101Scf00049t16001, Peinf101Scf00113g06008, Peinf101Scf01186g03022, Peinf101Scf00614g11024, Peinf101Scf00477g09013, Peinf101Scf03409g00016, Peinf101Scf01836g06004, Peinf101Scf01198g00019, Peinf101Scf08351g00012, Peinf101Scf00131g10002, Peinf101Scf00047g02001, Peinf101Scf16590g00001, Peinf101Scf01799g01001, Peinf101Scf02707g01029, Peinf101Scf06960g00009, Peinf101Scf01466g00005, Peinf101Scf00872g10030,
Peinf101Scf00229g00019, Peinf101Scf00650g20046, Peinf101Scf00107g05025, Peinf101Scf00506g14022, Peinf101Scf00286g09021, Peinf101Scf02382g09088, Peinf101Scf00661g05047, Peinf101Scf01142g02025, Peinf101Scf00261g16004, Peinf101Scf00249g12010, Peinf101Scf01080g00013, Peinf101Scf00554g04019, Peinf101Scf00137g00007, Peinf101Scf01666g04013, Peinf101Scf01940g00003, Peinf101Scf00167g11032, Peinf101Scf00222g02024, Peinf101Scf00049g15022, Peinf101Scf02339g10009, Peinf101Scf11987g00016, Peinf101Scf00090g01012, Peinf101Scf00840g00013, Peinf101Scf17242g00013, Peinf101Scf00102g11006, Peinf101Scf01291g01007,
Peinf101Scf00197g19020, Peinf101Scf00206g01010, Peinf101Scf00444g16008, Peinf101Scf02125g01022, Peinf101Scf00116g01012, Peinf101Scf01110g00010, Peinf101Scf00255g03010, Peinf101Scf02160g04002, Peinf101Scf01200g09011, Peinf101Scf01310g00016, Peinf101Scf00554g06023, Peinf101Scf00973g02030, Peinf101Scf00232g09033, Peinf101Scf00743g01010, Peinf101Scf02730g00028, Peinf101Scf01078g00003, Peinf101Scf01164g01016, Peinf101Scf00978g00005, Peinf101Scf01271g08036, Peinf101Ctg13760071g00004, Peinf101Scf00261g09013, Peinf101Scf00772g02013, Peinf101Scf00330g02018, Peinf101Scf00359g05016, Peinf101Scf00665g06025,
Peinf101Scf00197g31002, Peinf101Scf00879g00005, Peinf101Scf00011g08007, Peinf101Scf00670g07008, Peinf101Scf01005g00003, Peinf101Scf08723g00006, Peinf101Scf04304g00021, Peinf101Scf01050g00006, Peinf101Scf00562g01009, Peinf101Scf02633g02004, Peinf101Scf00985g06014, Peinf101Scf00232t10001, Peinf101Scf00015g12017, Peinf101Scf01099g03019, Peinf101Scf00156g12004, Peinf101Scf03029g02020, Peinf101Scf00123g02010, Peinf101Scf00600g08001, Peinf101Scf00465g01003, Peinf101Scf00699g01021, Peinf101Scf01862g03024, Peinf101Scf02432g02017, Peinf101Scf01482g13034, Peinf101Scf00623g04003, Peinf101Scf00985g07003,
Peinf101Scf00594g16016, Peinf101Scf00930g07011, Peinf101Scf00672g01008, Peinf101Scf00554g06010, Peinf101Scf01142g06037, Peinf101Scf02215g00022, Peinf101Scf01521g02005, Peinf101Scf00936g05005, Peinf101Scf02138g03031, Peinf101Scf00449g01016, Peinf101Scf00169g07019, Peinf101Scf00056g01004, Peinf101Scf01164g02003, Peinf101Scf00978g03015, Peinf101Scf00445t21001, Peinf101Scf02440g00003, Peinf101Scf03050g00005, Peinf101Scf01786g03020, Peinf101Scf01368g00009, Peinf101Scf00190g02001, Peinf101Scf01192g00014, Peinf101Scf00231g05009, Peinf101Scf00777g03005, Peinf101Scf00777g02029, Peinf101Scf00540g08042,
Peinf101Scf01063g10003, Peinf101Scf02501g01018, Peinf101Scf00001g14014, Peinf101Scf00060g12025, Peinf101Scf00236g12019, Peinf101Scf01749g00010, Peinf101Scf01326g05023, Peinf101Scf00969g03020, Peinf101Scf17335g00003, Peinf101Scf00468g04019, Peinf101Scf01670g02007, Peinf101Scf00883g17012, Peinf101Scf00249g10006, Peinf101Scf00236g21032, Peinf101Scf01850g00017, Peinf101Scf01117g09015, Peinf101Scf00056t09001, Peinf101Scf00146g01039, Peinf101Scf03993g00016, Peinf101Ctg13815623g00008, Peinf101Ctg13815547g00007, Peinf101Scf01142g08003, Peinf101Scf06265g00020, Peinf101Scf01057g06017, Peinf101Scf00713g09020,
Peinf101Scf00256g05002, Peinf101Scf00558g01028, Peinf101Scf01271g10036, Peinf101Scf01252g01015, Peinf101Scf02666g00014, Peinf101Scf08732g00006, Peinf101Scf00092g03006, Peinf101Scf00255g04004, Peinf101Scf00032g13016, Peinf101Scf03005g04019, Peinf101Scf00815g03006, Peinf101Scf05956g00001, Peinf101Scf00762g10006, Peinf101Scf00035g34007, Peinf101Scf00571g14003, Peinf101Scf15053g00004, Peinf101Scf00384g00012, Peinf101Scf02279g00018, Peinf101Scf00120g12006, Peinf101Scf00856g01008, Peinf101Scf00471g00018, Peinf101Scf00876g09019, Peinf101Scf00935g00006, Peinf101Scf00076g02017, Peinf101Scf00679g02013,
Peinf101Scf00604g00010, Peinf101Scf00487t04001, Peinf101Scf00985g04015, Peinf101Scf01620g00021, Peinf101Scf00475t19001, Peinf101Scf00060g09026, Peinf101Scf00049g04017, Peinf101Scf00302g03008, Peinf101Scf00071g01015, Peinf101Scf02395g01021, Peinf101Scf00151g15031, Peinf101Scf01943g00017, Peinf101Scf08938g00001, Peinf101Scf00919g02011, Peinf101Scf02506g00026, Peinf101Scf07353g00029, Peinf101Scf00857g02028, Peinf101Scf00883g16012, Peinf101Scf00471g18042, Peinf101Scf00961g07024, Peinf101Scf03145g00007, Peinf101Ctg13340804g00001, Peinf101Scf00068t01001, Peinf101Scf02234g00021, Peinf101Scf00968g07014,
Peinf101Scf02701g01017, Peinf101Scf01317g10013, Peinf101Scf05324g00003, Peinf101Scf20507g00003, Peinf101Scf00019t01002, Peinf101Scf01021g06012, Peinf101Scf01208g04002, Peinf101Scf00301g06009, Peinf101Scf04019g00006, Peinf101Scf00614g09010, Peinf101Scf00001t14001, Peinf101Scf01784g02024, Peinf101Scf03171g02022, Peinf101Scf01110t04001, Peinf101Scf00166g11012, Peinf101Scf20780t00001, Peinf101Scf01633g02032, Peinf101Scf00835g10022, Peinf101Scf06431g00007, Peinf101Scf01964g01003, Peinf101Scf03754g00004, Peinf101Scf00197g06004, Peinf101Scf02318g09007, Peinf101Scf00077g08013, Peinf101Scf00120g11012,
Peinf101Scf01749g00004, Peinf101Scf09847g00001, Peinf101Scf00567g06040, Peinf101Scf01564g00020, Peinf101Scf00276g13004, Peinf101Scf00471g04023, Peinf101Scf02279t03001, Peinf101Ctg13805532g00002, Peinf101Scf01590g02008, Peinf101Scf00911g05011, Peinf101Scf01356g00032, Peinf101Scf03108g00010, Peinf101Scf00244g18027, Peinf101Scf00062g04016, Peinf101Scf00586g09003, Peinf101Scf00060g13016, Peinf101Scf00657g08018, Peinf101Scf00962t21001, Peinf101Scf01294g02055, Peinf101Scf01767g01013, Peinf101Scf01057g03037, Peinf101Scf00278g05044, Peinf101Scf00909g07001, Peinf101Scf02092g00020, Peinf101Scf02892g00023,
Peinf101Scf01173g03005, Peinf101Ctg13671265g00001, Peinf101Scf02318g06037, Peinf101Scf02102g00011, Peinf101Scf01572g00010, Peinf101Scf00571g26011, Peinf101Scf01119g02011, Peinf101Scf03700g00031, Peinf101Scf00630g04010, Peinf101Scf01853g07011, Peinf101Scf02715g00034, Peinf101Scf01602g03001, Peinf101Scf01767g00011, Peinf101Scf01633g11008, Peinf101Scf02138g02038, Peinf101Scf05105g00001, Peinf101Scf00763g01004, Peinf101Scf01734g04041, Peinf101Scf00050g07013, Peinf101Scf01037g05009, Peinf101Scf00421g28015, Peinf101Scf00962g00016, Peinf101Scf00001g27018, Peinf101Scf00559g22028, Peinf101Scf00559g16010,
Peinf101Scf00260g15010, Peinf101Scf00038g01004, Peinf101Scf00782g14024, Peinf101Scf01632g04017, Peinf101Scf00694g10004, Peinf101Scf02793g00004, Peinf101Scf00487g12015, Peinf101Scf00689g02032, Peinf101Scf00022g01018, Peinf101Scf06510g00014, Peinf101Scf04403g03076, Peinf101Scf01099g00008, Peinf101Scf09753g00014, Peinf101Scf00848g15010, Peinf101Scf01026g07004, Peinf101Scf00176g03017, Peinf101Scf06468g00006, Peinf101Scf02339g10030, Peinf101Scf00901g03014, Peinf101Scf01409g00021, Peinf101Scf00191g40006, Peinf101Scf02446g02028, Peinf101Scf01051g04003, Peinf101Scf01318g00005, Peinf101Scf00461g08014,
Peinf101Scf00692g15017, Peinf101Scf00468g00003, Peinf101Scf04719g00003, Peinf101Scf00500g06037, Peinf101Scf00049g04009, Peinf101Scf01368g01014, Peinf101Scf01218g04002, Peinf101Scf00373g10013, Peinf101Scf00758t03001, Peinf101Scf02311g00011, Peinf101Scf00565g04003, Peinf101Scf00635g03006, Peinf101Scf01380g08061, Peinf101Scf00650g24033, Peinf101Scf01380g08011, Peinf101Scf01198g00028, Peinf101Scf00782g01037, Peinf101Scf00041g24006, Peinf101Scf01468g03048, Peinf101Scf00381g06002, Peinf101Scf01775g01031, Peinf101Scf00087g11014, Peinf101Scf00500g02031, Peinf101Scf00257g00009, Peinf101Scf00735g06004,
Peinf101Scf00889g12027, Peinf101Scf00015g12020, Peinf101Scf00181g15021, Peinf101Scf03283g00005, Peinf101Scf02382g01034, Peinf101Scf00243g00010
